Pathway: Porphyrin metabolism - Temnothorax americanus
KEGG pathway tame00860
Organism: Temnothorax americanus (Eukaryotes > Animals > Insects > Hymenoptera)
Projected from a reference pathway through KEGG orthologs, so not all of it need apply to this organism.
Only part of this genome's gene assignments is listed here.
Class: Metabolism > Metabolism of cofactors and vitamins

Heme biosynthesis, animals and fungi, glycine => heme (module M00868, complete in this genome)
1. Glycine => 5-Aminolevulinate. Succinyl-CoA + Glycine <=> 5-Aminolevulinate + CoA + CO2 (R00830, EC 2.3.1.37). Catalysed by 5-aminolevulinate synthase: Alas (143908043).
2. 5-Aminolevulinate => Porphobilinogen. 2 5-Aminolevulinate <=> Porphobilinogen + 2 H2O (R00036, EC 4.2.1.24). Catalysed by porphobilinogen synthase: Pbgs (143900434).
3. Porphobilinogen => Hydroxymethylbilane. 4 Porphobilinogen + H2O <=> Hydroxymethylbilane + 4 Ammonia (R00084, EC 2.5.1.61). Catalysed by hydroxymethylbilane synthase: L(3)02640 (143906087).
4. Hydroxymethylbilane => Uroporphyrinogen III. Hydroxymethylbilane <=> Uroporphyrinogen III + H2O (R03165, EC 4.2.1.75). Catalysed by uroporphyrinogen-III synthase: Uros1 (143906179).
5. Uroporphyrinogen III => Coproporphyrinogen III. Uroporphyrinogen III <=> Coproporphyrinogen III + 4 CO2 (R03197, EC 4.1.1.37). Catalysed by uroporphyrinogen decarboxylase: Urod (143900212).
6. Coproporphyrinogen III => Protoporphyrinogen IX. Coproporphyrinogen III + Oxygen <=> Protoporphyrinogen IX + 2 CO2 + 2 H2O (R03220, EC 1.3.3.3). Catalysed by coproporphyrinogen III oxidase: Coprox (143894971).
7. Protoporphyrinogen IX => Protoporphyrin. Protoporphyrinogen IX + 3 Oxygen <=> Protoporphyrin + 3 Hydrogen peroxide (R03222, EC 1.3.3.4). Catalysed by protoporphyrinogen/coproporphyrinogen III oxidase: Ppox (143894644).
8. Protoporphyrin => Heme. Protoporphyrin + Fe2+ <=> Heme + 2 H+ (R00310, EC 4.98.1.1). Catalysed by protoporphyrin/coproporphyrin ferrochelatase: Fech (143895910).

Heme biosynthesis, bacteria, glutamyl-tRNA => coproporphyrin III => heme (module M00926, partly present)
1. L-Glutamyl-tRNA(Glu) => (S)-4-Amino-5-oxopentanoate. Reaction R04109.
2. (S)-4-Amino-5-oxopentanoate => 5-Aminolevulinate. Reaction R02272.
3. 5-Aminolevulinate => Porphobilinogen. Reaction R00036 (Pbgs), as in step 2 of module M00868.
4. Porphobilinogen => Hydroxymethylbilane. Reaction R00084 (L(3)02640), as in step 3 of module M00868.
5. Hydroxymethylbilane => Uroporphyrinogen III. Reaction R03165 (Uros1), as in step 4 of module M00868.
6. Uroporphyrinogen III => Coproporphyrinogen III. Reaction R03197 (Urod), as in step 5 of module M00868.
7. Coproporphyrinogen III => Coproporphyrin III. Coproporphyrinogen III + 3 Oxygen <=> Coproporphyrin III + 3 Hydrogen peroxide (R04178, EC 1.3.3.15). Catalysed by protoporphyrinogen/coproporphyrinogen III oxidase: Ppox.
8. Coproporphyrin III => Fe-coproporphyrin III. Fe-coproporphyrin III + 2 H+ <=> Coproporphyrin III + Fe2+ (R11329, EC 4.99.1.9). Catalysed by protoporphyrin/coproporphyrin ferrochelatase: Fech.
9. Fe-coproporphyrin III => Heme. Reaction R11522.

Further reactions
  L-Glutamate => L-Glutamyl-tRNA(Glu). tRNA(Glu) + L-Glutamate + ATP <=> L-Glutamyl-tRNA(Glu) + Diphosphate + AMP (R05578, EC 6.1.1.17). Catalysed by glutamyl-tRNA synthetase: Glurs-m (143905867); bifunctional glutamyl/prolyl-tRNA synthetase: 143901332, 143901394, Gluprors (143907255).
  Cob(II)yrinate a,c diamide => Adenosyl cobyrinate a,c diamide. 2 ATP + 2 Cob(II)yrinate a,c diamide + [Reduced NADPH---hemoprotein reductase] <=> 2 Triphosphate + 2 Adenosyl cobyrinate a,c diamide + [Oxidized NADPH---hemoprotein reductase] (R12184, EC 2.5.1.17). Catalysed by cob(I)alamin adenosyltransferase: 143900525.
  Cob(I)yrinate a,c diamide => Adenosyl cobyrinate a,c diamide. Cob(I)yrinate a,c diamide + ATP <=> Adenosyl cobyrinate a,c diamide + Triphosphate (R05220, EC 2.5.1.17). Catalysed by cob(I)alamin adenosyltransferase: 143900525.
  Uroporphyrinogen I => Coproporphyrinogen I. Uroporphyrinogen I <=> Coproporphyrinogen I + 4 CO2 (R04972, EC 4.1.1.37). Catalysed by uroporphyrinogen decarboxylase: Urod.
  Fe2+ => Fe3+. Oxygen + 4 Fe2+ + 4 H+ <=> 4 Fe3+ + 2 H2O (R00078, EC 1.16.3.1). Catalysed by ferritin heavy chain: Fer1hch (143898149), Fer3hch (143900916), 143906131; frataxin: Fh (143900289).
  Bilirubin beta-diglucuronide => D-Urobilinogen. Bilirubin beta-diglucuronide + 2 H2O + 3 Reduced acceptor <=> D-Urobilinogen + 2 D-Glucuronate + 3 Acceptor (R04979, EC 3.2.1.31). Catalysed by beta-glucuronidase: 143903544.
  Heme => Cytochrome c. Cytochrome c <=> Apocytochrome c + Heme (R02480, EC 4.4.1.17). Catalysed by cytochrome c heme-lyase: Cchl (143905712).
  Heme => Heme O. Heme + H2O + trans,trans-Farnesyl diphosphate <=> Heme O + Diphosphate (R07411, EC 2.5.1.141). Catalysed by heme o synthase: Cox10 (143896863).
  Cob(I)alamin => Cobamide coenzyme. ATP + Cob(I)alamin <=> Triphosphate + Cobamide coenzyme (R01492, EC 2.5.1.17). Catalysed by cob(I)alamin adenosyltransferase: 143900525.
  Cobinamide => Adenosyl cobinamide. ATP + Cobinamide <=> Triphosphate + Adenosyl cobinamide (R07268, EC 2.5.1.17). Catalysed by cob(I)alamin adenosyltransferase: 143900525.

Modules complete in this genome
  Heme biosynthesis, animals and fungi, glycine => heme (M00868)
